# Sulfur metabolism - Epargyreus clarus
KEGG pathway eclr00920
Organism: Epargyreus clarus (Eukaryotes > Animals > Insects > Lepidoptera)
The steps and any description are KEGG's general ones. This genome's genes are matched to them by orthology.
Only part of this genome's gene assignments is listed here.
Class: Metabolism > Energy metabolism

Sulfur is an essential element for life and the metabolism of organic sulfur compounds plays an important role in the global sulfur cycle. Sulfur occurs in various oxidation states ranging from +6 in sulfate to -2 in sulfide (H2S). Sulfate reduction can occur in both an energy consuming assimilatory pathway and an energy producing dissimilatory pathway. The assimilatory pathway, which is found in a wide range of organisms, produces reduced sulfur compounds for the biosynthesis of S-containing amino acids and does not lead to direct excretion of sulfide. In the dissimilatory pathway, which is restricted to obligatory anaerobic bacterial and archaeal lineages, sulfate (or sulfur) is the terminal electron acceptor of the respiratory chain producing large quantities of inorganic sulfide. Both pathways start from the activation of sulfate by reaction with ATP to form adenylyl sulfate (APS). In the assimilatory pathway APS is converted to 3'-phosphoadenylyl sulfate (PAPS) and then reduced to sulfite, and sulfite is further reduced to sulfide by the assimilatory sulfite reductase. In the dissimilatory pathway APS is directly reduced to sulfite, and sulfite is further reduced to sulfide by the dissimilatory sulfite reductase. The capacity for oxidation of sulfur is quite widespread among bacteria and archaea, comprising phototrophs and chemolithoautotrophs. The SOX (sulfur-oxidation) system is a well-known sulfur oxidation pathway and is found in both photosynthetic and non-photosynthetic sulfur-oxidizing bacteria. Green sulfur bacteria and purple sulfur bacteria carry out anoxygenic photosynthesis with reduced sulfur compounds such as sulfide and elemental sulfur, as well as thiosulfate (in some species with the SOX system), as the electron donor for photoautotrophic growth. In some chemolithoautotrophic sulfur oxidizers (such as Thiobacillus denitrificans), it has been suggested that dissimilatory sulfur reduction enzymes operate in the reverse direction, forming a sulfur oxidation pathway from sulfite to APS and then to sulfate.

## Reactions
- 3'-Phosphoadenylyl sulfate => Adenylyl sulfate. 3'-Phosphoadenylyl sulfate + H2O <=> Adenylyl sulfate + Orthophosphate (R00508, EC 3.1.3.7). Catalysed by 3'(2'), 5'-bisphosphate nucleotidase: 140742750; Golgi-resident PAP phosphatase: 140755977.
- Sulfite => Sulfate. Sulfite + Oxygen + H2O <=> Sulfate + Hydrogen peroxide (R00533, EC 1.8.3.1). Catalysed by sulfite oxidase: shop (140749429).
- Hydrogen sulfide => S-Sulfanylglutathione. Hydrogen sulfide + Glutathione + Quinone <=> S-Sulfanylglutathione + Hydroquinone (R11929, EC 1.8.5.8). Catalysed by eukaryotic sulfide quinone oxidoreductase: Sqor (140744116).
- S-Sulfanylglutathione => Sulfite. S-Sulfanylglutathione + Oxygen + H2O <=> Glutathione + Sulfite (R08678, EC 1.13.11.18). Catalysed by sulfur dioxygenase: 140743219.
- Methanethiol => Hydrogen sulfide. Methanethiol + Oxygen + H2O <=> Hydrogen sulfide + Formaldehyde + Hydrogen peroxide (R01851, EC 1.8.3.4). Catalysed by methanethiol oxidase: 140755894.
